XMP biosynthesis via salvage pathway in Paenibacillus beijingensis

Class: Purine metabolism. Proteins placed by automatic annotation (unreviewed entries).

Sub-pathway: XMP from xanthine
Step 1 of 1: xanthine phosphoribosyltransferase (EC 2.4.2.22). Genes: xpt (VN24_00190, A0A0D5NEI6), xpt (VN24_17040, A0A0D5NLB9)
  XMP + diphosphate = xanthine + 5-phospho-alpha-D-ribose 1-diphosphate [RHEA:10800]
